Mismatch repair - Acidocella sp. MX-AZ03
KEGG pathway acim03430
Organism: Acidocella sp. MX-AZ03 (Prokaryotes > Bacteria > Alphaproteobacteria > Acidocella)
Derived from the reference map by orthology, which does not show that the pathway is active here.
Class: Genetic Information Processing > Replication and repair

DNA mismatch repair (MMR) is a highly conserved biological pathway that plays a key role in maintaining genomic stability. MMR corrects DNA mismatches generated during DNA replication, thereby preventing mutations from becoming permanent in dividing cells. MMR also suppresses homologous recombination and was recently shown to play a role in DNA damage signaling. Defects in MMR are associated with genome-wide instability, predisposition to certain types of cancer including HNPCC, resistance to certain chemotherapeutic agents, and abnormalities in meiosis and sterility in mammalian systems. The Escherichia coli MMR pathway has been extensively studied and is well characterized. In E. coli, the mismatch-activated MutS-MutL-ATP complex licenses MutH to incise the nearest unmethylated GATC sequence. UvrD and an exonuclease generate a gap. This gap is filled by pol III and DNA ligase. The GATC sites are then methylated by Dam. Several human MMR proteins have been identified based on their homology to E. coli MMR proteins. These include human homologs of MutS and MutL. Although E. coli MutS and MutL proteins are homodimers, human MutS and MutL homologs are heterodimers. The role of hemimethylated dGATC sites as a signal for strand discrimination is not conserved from E. coli to human. Human MMR is presumed to be nick-directed in vivo, and is thought to discriminate daughter and template strands using a strand-specific nick.

## Genes
* mutL (GT370_17230): DNA mismatch repair endonuclease MutL [K03572]
* GT370_11700: UvrD-helicase domain-containing protein [K03657; EC 5.6.2.4]
* GT370_13050: exodeoxyribonuclease VII small subunit [K03602; EC 3.1.11.6]
* recJ (GT370_00635): single-stranded-DNA-specific exonuclease RecJ [K07462; EC 3.1.-.-]
* ssb (GT370_08230): single-stranded DNA-binding protein [K03111]
* dnaN (GT370_08105): DNA polymerase III subunit beta [K02338; EC 2.7.7.7]
* GT370_08355: DNA polymerase III subunit gamma/tau [K02343; EC 2.7.7.7]
* GT370_04360: DNA polymerase III subunit delta' [K02341; EC 2.7.7.7]
* GT370_03265: DNA polymerase III subunit chi [K02339; EC 2.7.7.7]
* ligA (GT370_10975): NAD-dependent DNA ligase LigA [K01972; EC 6.5.1.2]
